A KEGG organism pathway
Organism: Sulfurimonas sp. CVO (Prokaryotes > Bacteria > Campylobacterota > Sulfurimonas)
Derived from the reference map by orthology, which does not show that the pathway is active here.

Reaction sequence 1
Step 1: L-Serine <=> O-Acetyl-L-serine. L-Serine + Acetyl-CoA <=> O-Acetyl-L-serine + CoA (R00586, EC 2.3.1.30). Catalysed by serine O-acetyltransferase: cysE (CVO_04775).
Step 2: O-Acetyl-L-serine + Hydrogen sulfide => L-Cysteine. O-Acetyl-L-serine + Hydrogen sulfide <=> L-Cysteine + Acetate (R00897, EC 2.5.1.47). Catalysed by cysteine synthase: cysK (CVO_07600).

Reaction sequence 2 (genes listed for only part of it)
Step 1: L-Aspartate => 4-Phospho-L-aspartate. ATP + L-Aspartate <=> ADP + 4-Phospho-L-aspartate (R00480, EC 2.7.2.4). Catalysed by aspartate kinase: CVO_01920.
Step 2: 4-Phospho-L-aspartate => L-Aspartate 4-semialdehyde. L-Aspartate 4-semialdehyde + Orthophosphate + NADP+ <=> 4-Phospho-L-aspartate + NADPH + H+ (R02291, EC 1.2.1.11). Catalysed by aspartate-semialdehyde dehydrogenase: CVO_06720.
Step 3: L-Aspartate 4-semialdehyde <=> L-Homoserine. L-Homoserine + NAD+ <=> L-Aspartate 4-semialdehyde + NADH + H+ (R01773, EC 1.1.1.3). Catalysed by homoserine dehydrogenase: CVO_00785. Alternatively: L-Homoserine + NADP+ <=> L-Aspartate 4-semialdehyde + NADPH + H+ (R01775, EC 1.1.1.3). Catalysed by homoserine dehydrogenase: CVO_00785.
Step 4: L-Homoserine <=> O-Succinyl-L-homoserine. Succinyl-CoA + L-Homoserine <=> CoA + O-Succinyl-L-homoserine (R01777, EC 2.3.1.46). Catalysed by homoserine O-acetyltransferase/O-succinyltransferase: CVO_06125.
Step 5: O-Succinyl-L-homoserine => L-Cystathionine. Reaction R03260. No gene is listed for this step.
Step 6: From the product of step 3: L-Homoserine => O-Phospho-L-homoserine. ATP + L-Homoserine <=> ADP + O-Phospho-L-homoserine (R01771, EC 2.7.1.39). Catalysed by homoserine kinase: CVO_06530.
Step 7: O-Phospho-L-homoserine => L-Cystathionine. Reaction R13363. No gene is listed for this step.
Step 8: L-Cystathionine => L-Homocysteine. L-Cystathionine + H2O <=> L-Homocysteine + Ammonia + Pyruvate (R01286, EC 4.4.1.13). Catalysed by cysteine-S-conjugate beta-lyase: CVO_07360.
Step 9: L-Homocysteine => L-Methionine. 5-Methyltetrahydrofolate + L-Homocysteine <=> Tetrahydrofolate + L-Methionine (R00946, EC 2.1.1.13). Catalysed by 5-methyltetrahydrofolate--homocysteine methyltransferase: metH (CVO_00100). Alternatively: 5-Methyltetrahydropteroyltri-L-glutamate + L-Homocysteine <=> Tetrahydropteroyltri-L-glutamate + L-Methionine (R04405, EC 2.1.1.14). Catalysed by 5-methyltetrahydropteroyltriglutamate--homocysteine methyltransferase: CVO_05550.

Reaction sequence 3 (genes listed for only part of it)
Step 1: L-Methionine => S-Adenosyl-L-methionine. Orthophosphate + Diphosphate + S-Adenosyl-L-methionine <=> ATP + L-Methionine + H2O (R00177, EC 2.5.1.6). Catalysed by S-adenosylmethionine synthetase: CVO_01450, CVO_02630.
Step 2: S-Adenosyl-L-methionine => S-Adenosyl-L-homocysteine. S-Adenosyl-L-methionine + DNA cytosine <=> S-Adenosyl-L-homocysteine + 5-Methylcytosine in DNA (R04858, EC 2.1.1.37). Catalysed by DNA (cytosine-5)-methyltransferase 1: CVO_04725.
Step 3: S-Adenosyl-L-homocysteine => L-Homocysteine. Reaction R00192. No gene is listed for this step.
Step 4: L-Serine + L-Homocysteine => L-Cystathionine. Reaction R01290. No gene is listed for this step.

Further reactions
* S-Adenosylmethioninamine => 5'-Methylthioadenosine. S-Adenosylmethioninamine + Putrescine <=> 5'-Methylthioadenosine + Spermidine (R01920, EC 2.5.1.16). Catalysed by spermidine synthase: CVO_00035.
* 5'-Methylthioadenosine => 5-Methylthio-D-ribose. 5'-Methylthioadenosine + H2O <=> Adenine + 5-Methylthio-D-ribose (R01401, EC 3.2.2.9). Catalysed by adenosylhomocysteine/aminodeoxyfutalosine nucleosidase: CVO_03000.
* 5'-Methylthioadenosine => S-Methyl-5-thio-D-ribose 1-phosphate. 5'-Methylthioadenosine + Orthophosphate <=> Adenine + S-Methyl-5-thio-D-ribose 1-phosphate (R01402, EC 2.4.2.28). Catalysed by purine-nucleoside/S-methyl-5'-thioadenosine phosphorylase / adenosine deaminase: pgeF (CVO_07370).
* S-Adenosyl-L-homocysteine => S-Ribosyl-L-homocysteine. S-Adenosyl-L-homocysteine + H2O <=> S-Ribosyl-L-homocysteine + Adenine (R00194, EC 3.2.2.9). Catalysed by adenosylhomocysteine/aminodeoxyfutalosine nucleosidase: CVO_03000.
* S-Ribosyl-L-homocysteine => L-Homocysteine. S-Ribosyl-L-homocysteine <=> (S)-4,5-Dihydroxypentane-2,3-dione + L-Homocysteine (R01291, EC 4.4.1.21). Catalysed by S-ribosylhomocysteine lyase: CVO_00650.
* Methanethiol => L-Methionine. O-Acetyl-L-homoserine + Methanethiol <=> L-Methionine + Acetate (R00651, EC 2.5.1.49). Catalysed by O-acetylhomoserine (thiol)-lyase: CVO_06120.
* L-Homoserine => O-Acetyl-L-homoserine. Acetyl-CoA + L-Homoserine <=> CoA + O-Acetyl-L-homoserine (R01776, EC 2.3.1.31). Catalysed by homoserine O-acetyltransferase/O-succinyltransferase: CVO_06125.
* O-Acetyl-L-homoserine => L-Homocysteine. O-Acetyl-L-homoserine + Hydrogen sulfide <=> L-Homocysteine + Acetate (R01287, EC 2.5.1.49). Catalysed by O-acetylhomoserine (thiol)-lyase: CVO_06120.
* O-Acetyl-L-homoserine => L-Homocysteine. O-Acetyl-L-homoserine + Thiosulfate + Thioredoxin + H+ <=> L-Homocysteine + Sulfite + Thioredoxin disulfide + Acetate (R02026). Catalysed by O-acetylhomoserine (thiol)-lyase: CVO_06120.
* 2-Oxobutanoate <=> (S)-2-Aminobutanoate. (S)-2-Aminobutanoate + 2-Oxoglutarate <=> 2-Oxobutanoate + L-Glutamate (R10991, EC 2.6.1.42). Catalysed by branched-chain amino acid aminotransferase: CVO_00895.
* L-Cysteine <=> Pyruvate. L-Cysteine + H2O <=> Hydrogen sulfide + Pyruvate + Ammonia (R00782, EC 4.4.1.13). Catalysed by cysteine-S-conjugate beta-lyase: CVO_07360.
* 3-Sulfino-L-alanine => 3-Sulfinylpyruvate. 3-Sulfino-L-alanine + 2-Oxoglutarate <=> 3-Sulfinylpyruvate + L-Glutamate (R02619, EC 2.6.1.1). Catalysed by aspartate aminotransferase: CVO_04780.
* L-Cysteine <=> Mercaptopyruvate. L-Cysteine + 2-Oxoglutarate <=> Mercaptopyruvate + Glutamate (R00896, EC 2.6.1.1). Catalysed by aspartate aminotransferase: CVO_04780.
* L-Cysteate <=> 3-Sulfopyruvate. L-Cysteate + 2-Oxoglutarate <=> 3-Sulfopyruvate + L-Glutamate (R02433, EC 2.6.1.1). Catalysed by aspartate aminotransferase: CVO_04780.
* L-Cystine => Thiocysteine. L-Cystine + H2O <=> Pyruvate + Ammonia + Thiocysteine (R02408, EC 4.4.1.13). Catalysed by cysteine-S-conjugate beta-lyase: CVO_07360.
* 3-Phosphonooxypyruvate <=> 3-Phospho-D-glycerate. 3-Phospho-D-glycerate + NAD+ <=> 3-Phosphonooxypyruvate + NADH + H+ (R01513, EC 1.1.1.95). Catalysed by D-3-phosphoglycerate dehydrogenase / 2-oxoglutarate reductase: CVO_05635.
* O-Phospho-L-serine => L-Cysteine. O-Phospho-L-serine + Hydrogen sulfide <=> L-Cysteine + Orthophosphate (R07274, EC 2.5.1.47). Catalysed by cysteine synthase: cysK.
* (2R)-3-Sulfolactate <=> 3-Sulfopyruvate. (2R)-3-Sulfolactate + NAD+ <=> 3-Sulfopyruvate + NADH + H+ (R07136, EC 1.1.1.37). Catalysed by malate dehydrogenase: mdh (CVO_04610).

The pathway described above: Cysteine and methionine metabolism - Sulfurimonas sp. CVO
KEGG pathway sulc00270
Class: Metabolism > Amino acid metabolism

Cysteine and methionine are sulfur-containing amino acids. Cysteine is synthesized from serine through different pathways in different organism groups. In bacteria and plants, cysteine is converted from serine (via acetylserine) by transfer of hydrogen sulfide. In animals, methionine-derived homocysteine is used as sulfur source and its condensation product with serine (cystathionine) is converted to cysteine. Cysteine is metabolized to pyruvate in multiple routes. Methionine is an essential amino acid, which animals cannot synthesize. In bacteria and plants, methionine is synthesized from aspartate. S-Adenosylmethionine (SAM), synthesized from methionine and ATP, is a methyl group donor in many important transfer reactions including DNA methylation for regulation of gene expression. SAM may also be used to regenerate methionine in the methionine salvage pathway.

Modules complete in this genome
* Cysteine biosynthesis, serine => cysteine (M00021)
